Detoxification

Organism: Fragaria vesca
Source: Plant Reactome R-FVE-9613003

Inferred computationally, by protein orthology, from the curated rice pathway; names of forms and residue numbers follow that pathway's proteins.

Part of: Metabolism and regulation
Child pathways:
- Reactive oxygen species (ROS) homeostasis

Genes (sub-pathways included) (6): mrna00215.1-v1.0-hybrid, mrna00796.1-v1.0-hybrid, mrna12928.1-v1.0-hybrid, mrna21329.1-v1.0-hybrid, mrna21412.1-v1.0-hybrid, mrna31855.1-v1.0-hybrid
Oryza sativa Japonica Group genes: CPK13, CPK5, RBOHE, RBOHF